Ribosome 30S subunit in Octadecabacter arcticus 238

Genome GCF_000155735.2 (Alphaproteobacteria); 21 of 21 orthologous groups present.

- RpsA, Ribosomal protein S1 (COG0539): OA238_RS16635 (WP_015496063.1, 561 aa)
- RpsB, Ribosomal protein S2 (COG0052): OA238_RS10735 (WP_015495191.1, 266 aa)
- RpsC, Ribosomal protein S3 (COG0092): OA238_RS20300 (WP_015496645.1, 238 aa)
- RpsD, Ribosomal protein S4 or related protein (COG0522): OA238_RS02775 (WP_015493989.1, 206 aa)
- RpsE, Ribosomal protein S5 (COG0098): OA238_RS20185 (WP_015496631.1, 192 aa)
- RpsF, Ribosomal protein S6 (COG0360): OA238_RS05865 (WP_044037985.1, 117 aa)
- RpsG, Ribosomal protein S7 (COG0049): OA238_RS01395 (WP_015493771.1, 156 aa)
- RpsH, Ribosomal protein S8 (COG0096): OA238_RS20200 (WP_015496634.1, 130 aa)
- RpsI, Ribosomal protein S9 (COG0103): OA238_RS10300 (WP_015495115.1, 165 aa)
- RpsJ, Ribosomal protein S10 (COG0051): OA238_RS01415 (WP_015493774.1, 103 aa)
- RpsK, Ribosomal protein S11 (COG0100): OA238_RS20145 (WP_015496624.1, 129 aa)
- RpsL, Ribosomal protein S12 (COG0048): OA238_RS01390 (WP_015493770.1, 123 aa)
- RpsM, Ribosomal protein S13 (COG0099): OA238_RS20150 (WP_044038563.1, 122 aa)
- RpsN, Ribosomal protein S14 (COG0199): OA238_RS20205 (WP_015496635.1, 101 aa)
- RpsO, Ribosomal protein S15P/S13E (COG0184): OA238_RS22435 (WP_015496975.1, 89 aa)
- RpsP, Ribosomal protein S16 (COG0228): OA238_RS19575 (WP_015496534.1, 165 aa)
- RpsQ, Ribosomal protein S17 (COG0186): OA238_RS20225 (WP_015496639.1, 75 aa)
- RpsR, Ribosomal protein S18 (COG0238): OA238_RS05860 (WP_015494471.1, 75 aa)
- RpsS, Ribosomal protein S19 (COG0185): OA238_RS20290 (WP_015496643.1, 92 aa)
- RpsT, Ribosomal protein S20 (COG0268): OA238_RS26925 (WP_044038886.1, 87 aa)
- RpsU, Ribosomal protein S21 (COG0828): OA238_RS01555 (WP_015493797.1, 68 aa), OA238_RS18035 (WP_015496282.1, 66 aa)
